Organism: Amphiplicatus metriothermophilus. Proteins placed by automatic annotation (unreviewed entries).

Sub-pathway: UDP-N-acetyl-alpha-D-glucosamine from N-acetyl-alpha-D-glucosamine 1-phosphate
Step 1 of 1: UDP-N-acetylglucosamine diphosphorylase (EC 2.7.7.23); glucosamine-1-phosphate N-acetyltransferase (EC 2.3.1.157). Genes: glmU (SAMN06297382_1591, A0A239PT20)
  N-acetyl-alpha-D-glucosamine 1-phosphate + UTP + H(+) = UDP-N-acetyl-alpha-D-glucosamine + diphosphate [RHEA:13509]
  alpha-D-glucosamine 1-phosphate + acetyl-CoA = N-acetyl-alpha-D-glucosamine 1-phosphate + CoA + H(+) [RHEA:13725]

Pathway: UDP-N-acetyl-alpha-D-glucosamine biosynthesis (nucleotide-sugar biosynthesis) in Amphiplicatus metriothermophilus.
